Clusters of the STRING functional association network
Organism: Malus domestica

Mixed, incl. RING-H2 finger protein ATL1/ATL16-like, and Late embryogenesis abundant protein 1/2/D7: DVH24_028401, DVH24_019127, DVH24_039230, DVH24_036897, DVH24_005945, DVH24_033249, DVH24_024541, DVH24_011587, DVH24_038821, DVH24_023331, DVH24_014411
Mixed, incl. RING-H2 finger protein ATL1/ATL16-like, and E3 ubiquitin-protein ligase PUB22/23/24-like: DVH24_005945, DVH24_033249, DVH24_024541, DVH24_023331, DVH24_014411
Mixed, incl. Anther wall tapetum development, and CAAX-protein geranylgeranyltransferase complex: DVH24_015747, DVH24_039970, DVH24_002502, DVH24_017377, DVH24_034560, DVH24_000428, DVH24_034562, DVH24_034563, DVH24_008340, DVH24_024127, DVH24_009995, DVH24_008362, DVH24_010328, DVH24_009996, DVH24_038720, DVH24_023108
Anther wall tapetum development, and CAAX-protein geranylgeranyltransferase complex: DVH24_039970, DVH24_034560, DVH24_034562, DVH24_034563, DVH24_008340, DVH24_024127, DVH24_009995, DVH24_009996, DVH24_038720, DVH24_023108
CAAX-protein geranylgeranyltransferase complex, and Anther wall tapetum development: DVH24_034562, DVH24_034563, DVH24_024127, DVH24_038720, DVH24_023108
Thionin-like protein, and Ubiquitin protein ligase activity: DVH24_004607, DVH24_003688, DVH24_042275, DVH24_000154, DVH24_000153, DVH24_021549
Mixed, incl. AT-hook motif nuclear-localized protein, and Positive regulation of abscisic acid-activated signaling pathway: NPF5.1, NPF6.5, DVH24_027745, DVH24_028008, DVH24_007475, DVH24_007190, DVH24_037239, DVH24_037117, DVH24_007607, DVH24_015479, DVH24_019302, DVH24_019920, DVH24_034185, DVH24_041135, DVH24_040402, DVH24_040300, DVH24_040818, DVH24_036127, DVH24_034795, DVH24_004707, DVH24_036224, DVH24_027137, DVH24_027138, DVH24_032923, DVH24_005564, DVH24_000208, DVH24_032515, DVH24_000611, DVH24_020332, DVH24_016144, DVH24_013977, DVH24_014107, DVH24_008087, DVH24_024165, DVH24_024988, DVH24_009647, DVH24_009589, DVH24_036029, DVH24_000783, DVH24_010966, DVH24_001345, DVH24_001438, DVH24_001337, DVH24_014734, DVH24_038235, DVH24_002603, DVH24_039170, DVH24_022348, DVH24_022828, DVH24_014619
Mixed, incl. Positive regulation of abscisic acid-activated signaling pathway, and Magnesium transporter NIPA: NPF5.1, NPF6.5, DVH24_028008, DVH24_007475, DVH24_007190, DVH24_037239, DVH24_037117, DVH24_007607, DVH24_015479, DVH24_019920, DVH24_034185, DVH24_041135, DVH24_040402, DVH24_040300, DVH24_040818, DVH24_036127, DVH24_004707, DVH24_027137, DVH24_027138, DVH24_032923, DVH24_032515, DVH24_000611, DVH24_020332, DVH24_008087, DVH24_024165, DVH24_024988, DVH24_009647, DVH24_000783, DVH24_001438, DVH24_001337, DVH24_014734, DVH24_038235, DVH24_002603, DVH24_022348, DVH24_022828
Mixed, incl. Positive regulation of abscisic acid-activated signaling pathway, and Probable E3 ubiquitin-protein ligase XERICO-like: DVH24_028008, DVH24_007475, DVH24_037239, DVH24_037117, DVH24_015479, DVH24_019920, DVH24_040402, DVH24_036127, DVH24_032515, DVH24_020332, DVH24_008087, DVH24_024165, DVH24_024988, DVH24_014734, DVH24_038235, DVH24_022348
Mixed, incl. Positive regulation of hydrogen peroxide metabolic process, and AKT phosphorylates targets in the cytosol: DVH24_019920, DVH24_036127, DVH24_032515, DVH24_008087, DVH24_024165, DVH24_014734, DVH24_038235
Positive regulation of abscisic acid-activated signaling pathway, and MYB-like transcription factor EOBI/EOBII-like, plant: DVH24_007475, DVH24_037239, DVH24_037117, DVH24_015479, DVH24_040402
Mixed, incl. Magnesium transporter NIPA, and Response to lead ion: DVH24_007607, DVH24_034185, DVH24_041135, DVH24_040300, DVH24_040818, DVH24_004707, DVH24_027137, DVH24_027138, DVH24_032923, DVH24_009647, DVH24_000783, DVH24_001438, DVH24_001337, DVH24_022828
Mixed, incl. Magnesium transporter NIPA, and Response to lead ion: DVH24_034185, DVH24_041135, DVH24_027137, DVH24_027138, DVH24_032923, DVH24_009647, DVH24_000783, DVH24_001337
Helicase conserved C-terminal domain, and Response to absence of light: DVH24_007607, DVH24_040300, DVH24_004707, DVH24_001438, DVH24_022828
Mixed, incl. Putative RING-H2 finger protein ATL71-like, and AT-hook motif nuclear-localized protein: DVH24_027745, DVH24_019302, DVH24_034795, DVH24_036224, DVH24_005564, DVH24_000208, DVH24_016144, DVH24_013977, DVH24_014107, DVH24_009589, DVH24_036029, DVH24_010966, DVH24_001345, DVH24_039170, DVH24_014619
Mixed, incl. Negative regulation of gibberellic acid mediated signaling pathway, and AT-rich interactive domain-containing protein 3: DVH24_036224, DVH24_000208, DVH24_014107, DVH24_009589, DVH24_036029
Putative RING-H2 finger protein ATL71-like, and Protein localization to cell cortex: DVH24_027745, DVH24_019302, DVH24_034795, DVH24_005564, DVH24_016144, DVH24_039170
Mixed, incl. E3 ubiquitin-protein ligase PUB22/23/24-like, and F-box/kelch-repeat protein KMD1-4: DVH24_028083, DVH24_037373, DVH24_028084, DVH24_030875, DVH24_037214, DVH24_031407, DVH24_007027, DVH24_033747, DVH24_007717, DVH24_012778, DVH24_025514, DVH24_029609, DVH24_029849, DVH24_039398, DVH24_039463, DVH24_023473, DVH24_040967, DVH24_040191, DVH24_036111, DVH24_009399, DVH24_042107, DVH24_031792, DVH24_000632, DVH24_032572, DVH24_020580, DVH24_020017, DVH24_033396, DVH24_020417, DVH24_015870, DVH24_035863, DVH24_008706, DVH24_010260, DVH24_009166, DVH24_035932, DVH24_021661, DVH24_030460, DVH24_011602, DVH24_030597, DVH24_001595, DVH24_014906, DVH24_004142, DVH24_006485, DVH24_006498, DVH24_038027, DVH24_026495, DVH24_014573, DVH24_014612, DVH24_019383, DVH24_034085, DVH24_034008
Mixed, incl. E3 ubiquitin-protein ligase PUB22/23/24-like, and GTP phosphohydrolase activity: DVH24_030875, DVH24_037214, DVH24_007027, DVH24_007717, DVH24_012778, DVH24_029849, DVH24_039463, DVH24_040191, DVH24_036111, DVH24_009399, DVH24_031792, DVH24_020580, DVH24_020017, DVH24_020417, DVH24_015870, DVH24_035863, DVH24_008706, DVH24_010260, DVH24_030460, DVH24_011602, DVH24_030597, DVH24_014906, DVH24_006485, DVH24_006498, DVH24_014573, DVH24_014612, DVH24_034085
Mixed, incl. GTP phosphohydrolase activity, and CLASP N terminal: DVH24_037214, DVH24_007717, DVH24_012778, DVH24_040191, DVH24_031792, DVH24_020580, DVH24_020017, DVH24_020417, DVH24_008706, DVH24_010260, DVH24_030460, DVH24_011602, DVH24_014573, DVH24_014612
Mixed, incl. CLASP N terminal, and Domain in transcription factors and synapse-associated proteins: DVH24_037214, DVH24_031792, DVH24_020580, DVH24_020417, DVH24_014573
GTP phosphohydrolase activity, and FAR1 DNA binding domain: DVH24_012778, DVH24_020017, DVH24_008706, DVH24_010260, DVH24_011602
Mixed, incl. E3 ubiquitin-protein ligase PUB22/23/24-like, and Dual-specificity RNA methyltransferase RlmN: DVH24_030875, DVH24_007027, DVH24_029849, DVH24_039463, DVH24_036111, DVH24_009399, DVH24_015870, DVH24_030597, DVH24_014906, DVH24_006485, DVH24_034085
E3 ubiquitin-protein ligase PUB22/23/24-like, and Dual-specificity RNA methyltransferase RlmN: DVH24_007027, DVH24_039463, DVH24_009399, DVH24_015870, DVH24_006485, DVH24_034085
Mixed, incl. F-box/kelch-repeat protein KMD1-4, and RPM1-interacting protein 4/NOI4: DVH24_037373, DVH24_031407, DVH24_033747, DVH24_029609, DVH24_039398, DVH24_040967, DVH24_042107, DVH24_000632, DVH24_032572, DVH24_033396, DVH24_035932, DVH24_021661, DVH24_001595, DVH24_004142, DVH24_038027, DVH24_019383, DVH24_034008
Mixed, incl. F-box/kelch-repeat protein KMD1-4, and Anaerobic respiration: DVH24_037373, DVH24_031407, DVH24_029609, DVH24_042107, DVH24_000632, DVH24_033396, DVH24_035932, DVH24_021661, DVH24_001595, DVH24_004142, DVH24_038027, DVH24_019383
Anaerobic respiration, and F-box/kelch-repeat protein KMD1-4: DVH24_037373, DVH24_031407, DVH24_000632, DVH24_035932, DVH24_001595
Mixed, incl. RPM1-interacting protein 4/NOI4: DVH24_033747, DVH24_039398, DVH24_040967, DVH24_032572, DVH24_034008
Mixed, incl. Response to paraquat, and TMEM14 family: DVH24_027872, DVH24_030656, DVH24_013543, DVH24_025153, DVH24_012960, DVH24_012365, DVH24_012535, DVH24_016379, DVH24_029770, DVH24_039428, DVH24_029588, DVH24_019618, DVH24_039858, DVH24_004980, DVH24_041091, DVH24_036760, DVH24_003412, DVH24_027351, DVH24_033176, DVH24_035577, DVH24_014316, DVH24_015843, DVH24_024863, DVH24_014139, DVH24_015988, DVH24_009002, DVH24_008447, DVH24_035896, DVH24_008404, DVH24_001223, DVH24_014926, DVH24_015327, DVH24_000766, DVH24_002582, DVH24_004169, DVH24_039195, DVH24_018043, DVH24_018308, DVH24_009781, DVH24_017604, DVH24_022454, DVH24_009782, DVH24_014632, DVH24_022455, DVH24_025091, DVH24_025090, DVH24_018546, DVH24_034039
Mixed, incl. Mitochondrial carrier protein Mtm1-like, and Protein tyrosine phosphatase activity: DVH24_030656, DVH24_013543, DVH24_012960, DVH24_012535, DVH24_016379, DVH24_029770, DVH24_039428, DVH24_039858, DVH24_036760, DVH24_033176, DVH24_035577, DVH24_014316, DVH24_024863, DVH24_015988, DVH24_008447, DVH24_035896, DVH24_001223, DVH24_015327, DVH24_000766, DVH24_009781, DVH24_022454, DVH24_009782, DVH24_014632, DVH24_022455, DVH24_025091, DVH24_025090, DVH24_018546, DVH24_034039
Mixed, incl. Mitochondrial carrier protein Mtm1-like, and Protein tyrosine phosphatase activity: DVH24_030656, DVH24_012960, DVH24_012535, DVH24_016379, DVH24_029770, DVH24_039858, DVH24_036760, DVH24_033176, DVH24_035577, DVH24_014316, DVH24_024863, DVH24_015988, DVH24_008447, DVH24_035896, DVH24_001223, DVH24_015327, DVH24_009781, DVH24_022454, DVH24_009782, DVH24_014632, DVH24_025091, DVH24_025090, DVH24_018546
Mixed, incl. Mitochondrial carrier protein Mtm1-like, and Protein of unknown function DUF726: DVH24_012960, DVH24_012535, DVH24_029770, DVH24_036760, DVH24_014316, DVH24_015988, DVH24_015327, DVH24_009781, DVH24_022454, DVH24_009782, DVH24_025091, DVH24_025090
PITH domain-containing protein 1-like, and Mitochondrial carrier protein Mtm1-like: DVH24_036760, DVH24_015327, DVH24_009781, DVH24_009782, DVH24_025091
Mixed, incl. T-complex 11, and Inositol hexakisphosphate: DVH24_030656, DVH24_016379, DVH24_039858, DVH24_033176, DVH24_035577, DVH24_024863, DVH24_008447, DVH24_035896, DVH24_001223, DVH24_014632, DVH24_018546
Actin-fragmin kinase, catalytic, and Synthesis of PG: DVH24_039858, DVH24_024863, DVH24_008447, DVH24_035896, DVH24_001223, DVH24_018546
T-complex 11, and Inositol hexakisphosphate: DVH24_030656, DVH24_016379, DVH24_033176, DVH24_035577, DVH24_014632
Mixed, incl. TMEM14 family, and LITAF domain containing protein: DVH24_027872, DVH24_025153, DVH24_012365, DVH24_029588, DVH24_019618, DVH24_004980, DVH24_041091, DVH24_003412, DVH24_027351, DVH24_015843, DVH24_014139, DVH24_009002, DVH24_008404, DVH24_014926, DVH24_002582, DVH24_004169, DVH24_039195, DVH24_018043, DVH24_018308, DVH24_017604
TMEM14 family, and Domain of unknown function DUF4149: DVH24_027872, DVH24_029588, DVH24_019618, DVH24_004980, DVH24_027351, DVH24_014139, DVH24_008404, DVH24_014926, DVH24_002582, DVH24_018308
TMEM14 family: DVH24_029588, DVH24_014139, DVH24_008404, DVH24_014926, DVH24_018308
LITAF domain containing protein, and Fatty acid transmembrane transporter activity: DVH24_025153, DVH24_041091, DVH24_009002, DVH24_004169, DVH24_017604
